# Photosynthesis > CAM/C4 photosynthesis > NAD-dependent malate dehydrogenase

Organism: Pisum sativum
Source: MapMan bin assignment (PLAZA 5.0)

Genes assigned to this bin (3):
- Psat4g208760
- Psat6g116160
- Psat6g104960

Identifier: 1.4.2
Parent bin: Photosynthesis > CAM/C4 photosynthesis
